Pyruvate Decarboxylation to Acetyl-CoA (SMP0310101, PW315758)

Organism: Oxalobacter formigenes OXCC13
Category: Metabolite Pathway / Metabolic
Propagated by homology from SMP0002095

Description:
The multi-enzyme complex catalyze three reactions that constitute a cycle, which is an essential source of acetyl-CoA. Pyruvate dehydrogenase E1 and dihydrolipoyllysine-residue acetyltransferase catalyzes pyruvic acid to acetyl-CoA and CO2. Acetyl-CoA is required for the TCA cycle. Lipoamide dehydrogenase reduces NAD+ to NADH.

Compounds and other labels in the diagram:
a [pyruvate dehydrogenase E2 protein] N6-dihydrolipoyl-L-lysine; a [pyruvate dehydrogenase E2 protein] N6-lipoyl-L-lysine; a [pyruvate dehydrogenase E2 protein] N6-S-acetyldihydrolipoyl-L-lysine; Acetyl-CoA; Carbon dioxide; Coenzyme A; Hydrogen Ion; NAD; NADH; Pyruvic acid

Reactions among these elements:
1. Pyruvic acid + a [pyruvate dehydrogenase E2 protein] N6-lipoyl-L-lysine + Hydrogen Ion => a [pyruvate dehydrogenase E2 protein] N6-S-acetyldihydrolipoyl-L-lysine + Carbon dioxide; enzyme: pyruvate dehydrogenase
2. NAD + Coenzyme A + Pyruvic acid => Acetyl-CoA + Carbon dioxide + NADH